# Redox homeostasis > thiol-based redox regulation > thioredoxin activities > O-type thioredoxin

Organism: Asparagus officinalis
Source: MapMan bin assignment (PLAZA 5.0)

Genes assigned to this bin (1):
- evm.TU.AsparagusV1_08.2441.V1.1

Identifier: 10.4.3.3
Parent bin: Redox homeostasis > thiol-based redox regulation > thioredoxin activities
